Organism: Anthoceros agrestis
Source: MapMan bin assignment (PLAZA 5.0)

Genes assigned to this bin (1):
- AagrBONN_evm.TU.Sc2ySwM_228.1662

MapMan bin: Multi-process regulation > UPR (Unfolded Protein Response) signalling > IRE1-bZIP60 pathway > transcription factor (bZIP60)
Identifier: 27.11.1.2
Parent bin: Multi-process regulation > UPR (Unfolded Protein Response) signalling > IRE1-bZIP60 pathway
